# Novobiocin biosynthesis - Corynebacterium striatum
KEGG pathway cstr00401
Organism: Corynebacterium striatum (Prokaryotes > Bacteria > Actinomycetota > Corynebacterium)
Projected from a reference pathway through KEGG orthologs, so not all of it need apply to this organism.
Class: Metabolism > Biosynthesis of other secondary metabolites

Reactions:
- L-Tyrosine <=> 3-(4-Hydroxyphenyl)pyruvate. L-Tyrosine + 2-Oxoglutarate <=> 3-(4-Hydroxyphenyl)pyruvate + L-Glutamate (R00734, EC 2.6.1.9). Catalysed by histidinol-phosphate aminotransferase: CBE89_00260, CBE89_05300, CBE89_10290.
- Prephenate => 3-(4-Hydroxyphenyl)pyruvate. Prephenate + NAD+ <=> 3-(4-Hydroxyphenyl)pyruvate + CO2 + NADH + H+ (R01728, EC 1.3.1.12). Catalysed by prephenate dehydrogenase: CBE89_13050.
